Organism: Streptomyces longwoodensis. Proteins placed by automatic annotation (unreviewed entries).

Sub-pathway: L-valine from pyruvate
Step 1 of 4: acetolactate synthase (EC 2.2.1.6). Genes: AQJ30_26295 (A0A117QLK1), AQJ30_26290 (A0A124HQD1)
  2 pyruvate + H(+) = (2S)-2-acetolactate + CO2 [RHEA:25249]
Step 2 of 4: ketol-acid reductoisomerase (NADP(+)) (EC 1.1.1.86); ketol-acid reductoisomerase [NAD(P)(+)] (EC 1.1.1.383). Genes: ilvC (AQJ30_26300, A0A117QLJ2)
  (2R)-2,3-dihydroxy-3-methylbutanoate + NADP(+) = (2S)-2-acetolactate + NADPH + H(+) [RHEA:22068]
  (2R,3R)-2,3-dihydroxy-3-methylpentanoate + NADP(+) = (S)-2-ethyl-2-hydroxy-3-oxobutanoate + NADPH + H(+) [RHEA:13493]
Step 3 of 4: dihydroxy-acid dehydratase (EC 4.2.1.9). Genes: ilvD (AQJ30_31410, A0A117QKX3)
  (2R,3R)-2,3-dihydroxy-3-methylpentanoate = (S)-3-methyl-2-oxopentanoate + H2O [RHEA:27694]
  (2R)-2,3-dihydroxy-3-methylbutanoate = 3-methyl-2-oxobutanoate + H2O [RHEA:24809]
Step 4 of 4: branched-chain-amino-acid transaminase (EC 2.6.1.42). Genes: AQJ30_26330 (A0A101QS12)
  L-isoleucine + 2-oxoglutarate = (S)-3-methyl-2-oxopentanoate + L-glutamate [RHEA:24801]
  L-leucine + 2-oxoglutarate = 4-methyl-2-oxopentanoate + L-glutamate [RHEA:18321]
  L-valine + 2-oxoglutarate = 3-methyl-2-oxobutanoate + L-glutamate [RHEA:24813]

Pathway: L-valine biosynthesis (amino-acid biosynthesis) in Streptomyces longwoodensis.
